AGORA2 Bittarella massiliensis GD6: Glutamate metabolism
Organism: Bittarella massiliensis GD6
5 reactions and 9 genes.

1. glutamate racemase, EC 5.1.1.3
   D-Glutamate <=> L-glutamate  (cytosol)
   Genes: BN3266_RS03055

2. Glutamine Synthetase, EC 6.3.1.2
   ATP + L-glutamate + Ammonium => ADP + L-glutamine + H+ + phosphate  (cytosol)
   Genes: (BN3266_RS08505 or BN3266_RS02335) or BN3266_RS02340

3. glutaminase, EC 1.4.1.13, 1.4.7.1, 3.5.1.2, 3.5.1.38, 4.3.3.6, 6.3.4.2, 6.3.5.2, 6.3.5.4, 6.3.5.5
   L-glutamine + H2O => L-glutamate + Ammonium  (cytosol)
   Genes: BN3266_RS07520 or BN3266_RS08760

4. glutamate dehydrogenase (NADP), EC 1.4.1.4
   L-glutamate + H2O + NADP+ <=> 2-Oxoglutarate + H+ + NADPH + Ammonium  (cytosol)
   Genes: BN3266_RS04165

5. L-Glutamate:NADP+ oxidoreductase (transaminating), EC 1.4.1.13
   2 L-glutamate + NADP+ <=> 2-Oxoglutarate + L-glutamine + H+ + NADPH  (cytosol)
   Genes: BN3266_RS01510 and BN3266_RS00760

Genes: BN3266_RS08505, BN3266_RS02335, BN3266_RS02340, BN3266_RS04165, BN3266_RS07520, BN3266_RS08760, BN3266_RS01510, BN3266_RS00760, BN3266_RS03055